L-kynurenine degradation in Marinobacterium aestuarii

Class: Amino-acid degradation. Proteins placed by automatic annotation (unreviewed entries).

Sub-pathway: L-alanine and anthranilate from L-kynurenine
Step 1 of 1: kynureninase (EC 3.7.1.3). Genes: kynU (A8C75_04890, A0A1A9EVG6)
  L-kynurenine + H2O = anthranilate + L-alanine + H(+) [RHEA:16813]
  3-hydroxy-L-kynurenine + H2O = 3-hydroxyanthranilate + L-alanine + H(+) [RHEA:25143]
